L-phenylalanine biosynthesis in Pseudonocardia thermophila

Class: Amino-acid biosynthesis. Proteins placed by automatic annotation (unreviewed entries).

Sub-pathway: phenylpyruvate from prephenate
Step 1 of 1: prephenate dehydratase (EC 4.2.1.51). Genes: pheA (SAMN05443637_1129, A0A1M6VAA2)
  prephenate + H(+) = 3-phenylpyruvate + CO2 + H2O [RHEA:21648]
